Organism: Zea mays
Source: MapMan bin assignment (PLAZA 5.0)

Genes assigned to this bin (1):
- LOC100216891 (DNA replication licensing factor MCM5)

MapMan bin: Cell cycle organisation > DNA replication > preinitiation > MCM replicative DNA helicase complex > component MCM5
Identifier: 13.2.1.2.4
Parent bin: Cell cycle organisation > DNA replication > preinitiation > MCM replicative DNA helicase complex
